Pentose phosphate pathway in Neotamlana nanhaiensis

Class: Carbohydrate degradation. Proteins placed by automatic annotation (unreviewed entries).

Sub-pathway: D-glyceraldehyde 3-phosphate and beta-D-fructose 6-phosphate from D-ribose 5-phosphate and D-xylulose 5-phosphate (non-oxidative stage)
Step 2 of 3: transaldolase (EC 2.2.1.2). Genes: tal (PK35_14350, A0A0D7VXG9)
  D-sedoheptulose 7-phosphate + D-glyceraldehyde 3-phosphate = D-erythrose 4-phosphate + beta-D-fructose 6-phosphate [RHEA:17053]

Sub-pathway: D-ribulose 5-phosphate from D-glucose 6-phosphate (oxidative stage)
Step 1 of 3: glucose-6-phosphate dehydrogenase (NADP(+)) (EC 1.1.1.49); glucose-6-phosphate dehydrogenase [NAD(P)(+)] (EC 1.1.1.363). Genes: zwf (PK35_15430, A0A0D7W047)
  D-glucose 6-phosphate + NADP(+) = 6-phospho-D-glucono-1,5-lactone + NADPH + H(+) [RHEA:15841]
Step 2 of 3: 6-phosphogluconolactonase (EC 3.1.1.31). Genes: pgl (PK35_15435, A0A0D7VXQ8)
  6-phospho-D-glucono-1,5-lactone + H2O = 6-phospho-D-gluconate + H(+) [RHEA:12556]
Step 3 of 3: phosphogluconate dehydrogenase (NADP(+)-dependent, decarboxylating) (EC 1.1.1.44). Genes: PK35_15425 (A0A0D7VWJ4)
  6-phospho-D-gluconate + NADP(+) = D-ribulose 5-phosphate + CO2 + NADPH [RHEA:10116]
